Vitamin B12 metabolism in Catenibacterium mitsuokai ERR2221198
Subsystem of AGORA2 Catenibacterium mitsuokai ERR2221198, a genome-scale metabolic model of Catenibacterium mitsuokai ERR2221198, version 2.01. It holds 6 reactions.

1. Cobinamide adenyltransferase, EC 2.5.1.17
   ATP + Cobinamide + H+ <-> Adenosyl cobinamide + triphosphate(5-)  (cytosol)

2. Adenosyl cobinamide kinase, EC 2.7.1.156
   Adenosyl cobinamide + ATP -> Adenosyl cobinamide phosphate + ADP + H+  (cytosol)

3. Adenosyl cobinamide phosphate guanyltransferase, EC 2.7.1.156
   Adenosyl cobinamide phosphate + GTP + H+ -> Adenosine-GDP-cobinamide + Diphosphate  (cytosol)

4. Adenosylcobalamin 5-phosphate synthase, EC 3.1.3.73
   Adenosine-GDP-cobinamide + N1-(alpha-D-ribosyl)-5,6-dimethylbenzimidazole -> Adenosylcobalamin + GMP + H+  (cytosol)

5. Oxygen Independent coproporphyrinogen-III oxidase, EC 1.3.99.22
   2 S-Adenosyl-L-methionine + Coproporphyrinogen III -> 2 CO2 + 2 5-Deoxyadenosine + 2 L-methionine + Protoporphyrinogen IX  (cytosol)

6. alpha-ribazole 5-phosphate phosphatase, EC 3.1.3.-
   N1-(5-Phospho-alpha-D-ribosyl)-5,6-dimethylbenzimidazole + H2O -> phosphate + N1-(alpha-D-ribosyl)-5,6-dimethylbenzimidazole  (cytosol)